# External stimuli response > toxic compounds

Organism: Brassica napus
Source: MapMan bin assignment (PLAZA 5.0)

External stimuli response > toxic compounds > heavy metal (17):
A10p33280, C09p74190, C05p58620, C02p00440, C03p33100, A03p00650, A01p42320, C03p47630, A08p35560, C03p43610, A10p06110, A03p27450, A05p39590, A03p35970, C08p03200, A05p34080, C03p00920

External stimuli response > toxic compounds > arsenic (37):
- C07p05850
- C09p12100
- C05p29340
- A01p02940
- A09p48070
- A07p17690
- C03p01520
- C08p52550
- C02p00660
- A07p09950
- C07p26700
- C07p15160
- A05p10980
- C08p30280
- A03p01180
- C02p44610
- C09p26330
- A09p20790
- C03p76740
- A09p20810
- C04p14080
- A09p68110
- A09p36070
- C09p26320
- A06p33540
- C07p25640
- C02p00670
- A08p24480
- A02p44600
- C05p29360
- C03p58800
- A09p10210
- A07p03620
- A02p28210
- C01p03290
- A09p36040
- A06p47490

Identifier: 26.7
Parent bin: External stimuli response
Child terms with annotated genes: External stimuli response > toxic compounds > heavy metal (17); External stimuli response > toxic compounds > arsenic (37)
